Organism: Oryza punctata

Inferred computationally, by protein orthology, from the curated rice pathway; names of forms and residue numbers follow that pathway's proteins.

Steps, following the curated links (steps without a link are placed after those that make their inputs):

Step 1. Phenylalanine ammonia-lyase
Equation: L-Phe -> NH3 + trans-cinnamate
Takes place in: cytosol
Enzyme or catalyst: phenylalanine ammonia-lyase, phenylalanine ammonia-lyase activity (EC 4.3.1.24)
Where:
  L-Phe = L-phenylalanine zwitterion
  trans-cinnamate = trans-cinnamic acid
  phenylalanine ammonia-lyase = any of OPUNC04G16580, OPUNC02G22560, Homologues of phenylalanine ammonia-lyase (LOC_OS02G41670.1), OPUNC04G16600, OPUNC02G22510, OPUNC02G22530, OPUNC11G20190, OPUNC05G15280, OPUNC01G41510
  Homologues of phenylalanine ammonia-lyase (LOC_OS02G41670.1) = any of OPUNC02G22540
Follows, from another pathway: aromatic amino acid transferase
Leads to: step 2

Step 2. Trans-cinnamate 4-monooxygenase
Equation: trans-cinnamate + O2 + NADPH + H+ -> H2O + NADP+ + 4-coumarate
Takes place in: cytosol
Enzyme or catalyst: OPUNC05G09990, trans-cinnamate 4-monooxygenase activity (EC 1.14.14.91)
Where:
  4-coumarate = trans-4-coumaric acid

Step 3. ferulate+coenzyme A+ATP->feruloyl-CoA+AMP+diphosphate
Equation: ATP + CoA-SH + ferulate -> AMP + PPi + feruloyl-CoA
Takes place in: cytosol
Enzyme or catalyst: AMP-binding domain containing protein (LOC_OS02G46970.1), CoA-ligase activity
Where:
  CoA-SH = coenzyme A(4-)
  ferulate = trans-ferulic acid
  feruloyl-CoA = trans-feruloyl-CoA
  AMP-binding domain containing protein (LOC_OS02G46970.1) = any of OPUNC02G26510, OPUNC08G07160

Step 4. caffeate+coenzyme A+ATP->caffeoyl-CoA+AMP+diphosphate
Equation: ATP + CoA-SH + caffeate -> AMP + PPi + caffeoyl-CoA
Takes place in: cytosol
Enzyme or catalyst: AMP-binding domain containing protein (LOC_OS02G46970.1), CoA-ligase activity
Where:
  caffeate = cis-caffeic acid

Participating genes (12): OPUNC01G41510, OPUNC02G22510, OPUNC02G22530, OPUNC02G22540, OPUNC02G22560, OPUNC02G26510, OPUNC04G16580, OPUNC04G16600, OPUNC05G09990, OPUNC05G15280, OPUNC08G07160, OPUNC11G20190

Pathway: Suberin biosynthesis
Plant Reactome R-OPU-1119418; GO: suberin biosynthetic process (GO:0010345)

Part of: Secondary metabolism